Organism: Phaseolus vulgaris
Source: CommonbeanCyc enzyme list, placed on PMN pathways by enzyme name (computationally predicted pathway/genome database)

Steps:
1. D-ribulose 5-phosphate <=> D-xylulose 5-phosphate (EC 5.1.3.1)
   enzyme: ribulose-phosphate 3-epimerase, encoded by Phvul.001G095400, Phvul.003G188800
2. D-ribulose 5-phosphate <=> D-ribose 5-phosphate (EC 5.3.1.6)
   enzyme: ribose-5-phosphate isomerase, encoded by Phvul.006G099800, Phvul.006G122300, Phvul.006G100600, Phvul.007G036500, Phvul.002G234600
3. D-ribose 5-phosphate + D-xylulose 5-phosphate <=> D-sedoheptulose 7-phosphate + D-glyceraldehyde 3-phosphate (EC 2.2.1.1)
   enzyme: transketolase, encoded by Phvul.003G037400, Phvul.007G006600
   follows step 1
4. D-sedoheptulose 7-phosphate + D-glyceraldehyde 3-phosphate <=> β-D-fructofuranose 6-phosphate + D-erythrose 4-phosphate (EC 2.2.1.2)
   enzyme: transaldolase, encoded by Phvul.002G281000, Phvul.008G003600, Phvul.003G218000, Phvul.007G006600
5. D-erythrose 4-phosphate + D-xylulose 5-phosphate <=> β-D-fructofuranose 6-phosphate + D-glyceraldehyde 3-phosphate (EC 2.2.1.1)
   enzyme: transketolase, encoded by Phvul.003G037400, Phvul.007G006600

Genes (12): Phvul.001G095400, Phvul.003G188800, Phvul.006G099800, Phvul.006G122300, Phvul.006G100600, Phvul.007G036500, Phvul.002G234600, Phvul.003G037400, Phvul.007G006600, Phvul.002G281000, Phvul.008G003600, Phvul.003G218000

Pathway name: pentose phosphate pathway (non-oxidative branch)

Identifier: NONOXIPENT-PWY
Pathway class: Pentose Phosphate Pathways
Part of: pentose phosphate pathway
Linked pathways: D-ribulose 5-phosphate -> pentose phosphate pathway (oxidative branch) I
Evidence in the reference record: experimental

Summary (from the reference record of this pathway):
General Information: The pentose phosphate pathway is an alternative way of oxidizing glucose. This oxidation is coupled with NADPH synthesis. The pathway has two primary reaction sequences: the pentose phosphate pathway (oxidative branch) I and the pentose phosphate pathway (non-oxidative branch). In the former, β-D-glucose 6-phosphate is oxidized to D-ribulose 5-phosphate; this step is the source of reducing equivalents for biosynthesis reactions in the shape of NADPH. The subsequent non-oxidative portion (the branch represented here) represents a series of transaldolase and transketolase reactions, in which D-ribulose 5-phosphate is converted into β-D-fructofuranose 6-phosphate and D-glyceraldehyde 3-phosphate. As a result this pathway is a source of reducing power and is also important for the conversion of hexoses to pentoses. This pathway is usually understood to be cytosolic. However, it was shown in spinach that the complete set of pentose phosphate pathway enzymes could be found in the chloroplasts of leaf cells, whereas only enzymes covering the first two steps of the pathway could be found in the cytosol [PMID 12228497]. Additional information on the pathway and its enzymatic regulation can be found in.
